# Glycolysis / Gluconeogenesis - Plasmodium knowlesi
KEGG pathway pkn00010
Organism: Plasmodium knowlesi (Eukaryotes > Protists > Alveolates > Apicomplexans)
Derived from the reference map by orthology, which does not show that the pathway is active here.
Class: Metabolism > Carbohydrate metabolism

Glycolysis is the process of converting glucose into pyruvate and generating small amounts of ATP (energy) and NADH (reducing power). It is a central pathway that produces important precursor metabolites: six-carbon compounds of glucose-6P and fructose-6P and three-carbon compounds of glycerone-P, glyceraldehyde-3P, glycerate-3P, phosphoenolpyruvate, and pyruvate. Acetyl-CoA, another important precursor metabolite, is produced by oxidative decarboxylation of pyruvate. When the enzyme genes of this pathway are examined in completely sequenced genomes, the reaction steps of three-carbon compounds from glycerone-P to pyruvate form a conserved core module, which is found in almost all organisms and which sometimes contains operon structures in bacterial genomes. Gluconeogenesis is a synthesis pathway of glucose from noncarbohydrate precursors. It is essentially a reversal of glycolysis with minor variations of alternative paths.

Glycolysis (Embden-Meyerhof pathway), glucose => pyruvate (module M00001, complete in this genome)
Step 1: alpha-D-Glucose => alpha-D-Glucose 6-phosphate. ATP + alpha-D-Glucose <=> ADP + alpha-D-Glucose 6-phosphate (R01786, EC 2.7.1.1). Catalysed by hexokinase: PKNH_1126200 (7321553).
Step 2: alpha-D-Glucose 6-phosphate <=> D-Fructose 6-phosphate (R13199, EC 5.3.1.9). Catalysed by glucose-6-phosphate isomerase: PKNH_0422600 (7322632).
Step 3: D-Fructose 6-phosphate => D-Fructose 1,6-bisphosphate. ATP + D-Fructose 6-phosphate <=> ADP + D-Fructose 1,6-bisphosphate (R00756, EC 2.7.1.11). Catalysed by 6-phosphofructokinase: PKNH_0713400 (7320154).
Step 4: D-Fructose 1,6-bisphosphate <=> Glycerone phosphate + D-Glyceraldehyde 3-phosphate (R01068, EC 4.1.2.13). Catalysed by fructose-bisphosphate aldolase, class I: PKNH_1237500 (7321960).
Step 5: Glycerone phosphate <=> D-Glyceraldehyde 3-phosphate. D-Glyceraldehyde 3-phosphate <=> Glycerone phosphate (R01015, EC 5.3.1.1). Catalysed by triosephosphate isomerase (TIM): PKNH_0822700 (7320405), PKNH_1242400 (7322077).
Step 6: D-Glyceraldehyde 3-phosphate <=> 3-Phospho-D-glyceroyl phosphate. D-Glyceraldehyde 3-phosphate + Orthophosphate + NAD+ <=> 3-Phospho-D-glyceroyl phosphate + NADH + H+ (R01061, EC 1.2.1.12). Catalysed by glyceraldehyde 3-phosphate dehydrogenase (phosphorylating): PKNH_1218700 (7322008).
Step 7: 3-Phospho-D-glyceroyl phosphate <=> 3-Phospho-D-glycerate. ATP + 3-Phospho-D-glycerate <=> ADP + 3-Phospho-D-glyceroyl phosphate (R01512, EC 2.7.2.3). Catalysed by phosphoglycerate kinase: PKNH_0720500 (7320168).
Step 8: 3-Phospho-D-glycerate <=> 2-Phospho-D-glycerate. 2-Phospho-D-glycerate <=> 3-Phospho-D-glycerate (R01518, EC 5.4.2.11). Catalysed by 2,3-bisphosphoglycerate-dependent phosphoglycerate mutase: PKNH_0917800 (7320978).
Step 9: 2-Phospho-D-glycerate <=> Phosphoenolpyruvate. 2-Phospho-D-glycerate <=> Phosphoenolpyruvate + H2O (R00658, EC 4.2.1.11). Catalysed by enolase 1/2/3: PKNH_0816200 (7320235).
Step 10: Phosphoenolpyruvate => Pyruvate. ATP + Pyruvate <=> ADP + Phosphoenolpyruvate (R00200, EC 2.7.1.40). Catalysed by pyruvate kinase: PKNH_0621600 (7319702), PKNH_1123000 (7321523).

Pyruvate oxidation, pyruvate => acetyl-CoA (module M00307, complete in this genome)
Step 1: Pyruvate + Thiamin diphosphate => 2-(alpha-Hydroxyethyl)thiamine diphosphate. Pyruvate + Thiamin diphosphate <=> 2-(alpha-Hydroxyethyl)thiamine diphosphate + CO2 (R00014, EC 1.2.4.1). Catalysed by pyruvate dehydrogenase E1 component subunit alpha: PKNH_0922300 (7321023); pyruvate dehydrogenase E1 component subunit beta: PKNH_1235800 (7321944).
Step 2: 2-(alpha-Hydroxyethyl)thiamine diphosphate + Enzyme N6-(lipoyl)lysine <=> [Dihydrolipoyllysine-residue acetyltransferase] S-acetyldihydrolipoyllysine + Thiamin diphosphate (R03270, EC 1.2.4.1). Catalysed by pyruvate dehydrogenase E1 component subunit alpha: PKNH_0922300; pyruvate dehydrogenase E1 component subunit beta: PKNH_1235800.
Step 3: [Dihydrolipoyllysine-residue acetyltransferase] S-acetyldihydrolipoyllysine <=> Acetyl-CoA + Enzyme N6-(dihydrolipoyl)lysine. Acetyl-CoA + Enzyme N6-(dihydrolipoyl)lysine <=> CoA + [Dihydrolipoyllysine-residue acetyltransferase] S-acetyldihydrolipoyllysine (R02569, EC 2.3.1.12). Catalysed by pyruvate dehydrogenase E2 component (dihydrolipoyllysine-residue acetyltransferase): PKNH_0605000 (7319731).
  Alternative to steps 1-3: Pyruvate => Acetyl-CoA. Pyruvate + CoA + NAD+ <=> Acetyl-CoA + CO2 + NADH + H+ (R00209, EC 1.2.1.104). Catalysed by pyruvate dehydrogenase E1 component subunit alpha: PKNH_0922300; pyruvate dehydrogenase E1 component subunit beta: PKNH_1235800; dihydrolipoyl dehydrogenase: PKNH_0504500 (7319567), PKNH_1451700 (7323183); pyruvate dehydrogenase E2 component (dihydrolipoyllysine-residue acetyltransferase): PKNH_0605000.
Step 4: Enzyme N6-(dihydrolipoyl)lysine <=> Enzyme N6-(lipoyl)lysine. Enzyme N6-(dihydrolipoyl)lysine + NAD+ <=> Enzyme N6-(lipoyl)lysine + NADH + H+ (R07618, EC 1.8.1.4). Catalysed by dihydrolipoyl dehydrogenase: PKNH_0504500, PKNH_1451700.

Further reactions
  Oxaloacetate => Phosphoenolpyruvate. ATP + Oxaloacetate <=> ADP + Phosphoenolpyruvate + CO2 (R00341, EC 4.1.1.49). Catalysed by phosphoenolpyruvate carboxykinase (ATP): PKNH_1258600 (7322416).
  beta-D-Glucose => beta-D-Glucose 6-phosphate. ATP + beta-D-Glucose <=> ADP + beta-D-Glucose 6-phosphate (R01600, EC 2.7.1.1). Catalysed by hexokinase: PKNH_1126200.
  alpha-D-Glucose 6-phosphate <=> beta-D-Glucose 6-phosphate (R02739, EC 5.3.1.9). Catalysed by glucose-6-phosphate isomerase: PKNH_0422600.
  alpha-D-Glucose 6-phosphate <=> beta-D-Fructose 6-phosphate (R02740, EC 5.3.1.9). Catalysed by glucose-6-phosphate isomerase: PKNH_0422600.
  Acetate => Acetyl-CoA. ATP + Acetate + CoA <=> AMP + Diphosphate + Acetyl-CoA (R00235, EC 6.2.1.1). Catalysed by acetyl-CoA synthetase: PKNH_1122000 (7321513).
  D-Glucose 1-phosphate <=> alpha-D-Glucose 6-phosphate (R00959, EC 5.4.2.2). Catalysed by phosphoglucomutase: PKNH_0812300 (7320195).

Compounds on the reference map, across all species
Pyruvate; Acetyl-CoA; D-Glucose; Acetate; Oxaloacetate; Thiamin diphosphate; Phosphoenolpyruvate; Acetaldehyde; D-Fructose 6-phosphate; D-Glucose 1-phosphate; Glycerone phosphate; D-Glyceraldehyde 3-phosphate; (S)-Lactate; 3-Phospho-D-glycerate; beta-D-Glucose; 3-Phospho-D-glyceroyl phosphate; alpha-D-Glucose; D-Fructose 1,6-bisphosphate; Ethanol; 2-Phospho-D-glycerate; alpha-D-Glucose 6-phosphate; 2,3-Bisphospho-D-glycerate; beta-D-Glucose 6-phosphate; Salicin; 2-(alpha-Hydroxyethyl)thiamine diphosphate; Arbutin; Arbutin 6-phosphate; Salicin 6-phosphate; Enzyme N6-(lipoyl)lysine; Enzyme N6-(dihydrolipoyl)lysine; [Dihydrolipoyllysine-residue acetyltransferase] S-acetyldihydrolipoyllysine

Modules complete in this genome
  Glycolysis, core module involving three-carbon compounds (M00002)
  Glycolysis (Embden-Meyerhof pathway), glucose => pyruvate (M00001)
  Pyruvate oxidation, pyruvate => acetyl-CoA (M00307)

Related pathways
  Citrate cycle (TCA cycle); Pentose phosphate pathway; Starch and sucrose metabolism; Pyruvate metabolism; Propanoate metabolism
